Glycerophospholipid metabolism - Mesoplasma tabanidae
KEGG pathway mtab00564
Organism: Mesoplasma tabanidae (Prokaryotes > Bacteria > Mycoplasmatota > Mesoplasma)
The steps and any description are KEGG's general ones. This genome's genes are matched to them by orthology.
Class: Metabolism > Lipid metabolism

Reactions:
- Phosphatidate => CDP-diacylglycerol. CTP + Phosphatidate <=> Diphosphate + CDP-diacylglycerol (R01799, EC 2.7.7.41). Catalysed by phosphatidate cytidylyltransferase: cdsA (MTABA_v1c03000).
- sn-Glycero-3-phosphocholine => sn-Glycerol 3-phosphate + Choline. sn-Glycero-3-phosphocholine + H2O <=> Choline + sn-Glycerol 3-phosphate (R01030, EC 3.1.4.46). Catalysed by glycerophosphoryl diester phosphodiesterase: glpQ (MTABA_v1c06650).
- sn-Glycerol 3-phosphate <=> Glycerone phosphate. sn-Glycerol 3-phosphate + NAD+ <=> Glycerone phosphate + NADH + H+ (R00842, EC 1.1.1.94). Catalysed by glycerol-3-phosphate dehydrogenase (NAD(P)+): gpsA (MTABA_v1c02100).
- 1-Acyl-sn-glycerol 3-phosphate => Phosphatidate. Phosphatidate + CoA <=> 1-Acyl-sn-glycerol 3-phosphate + Acyl-CoA (R02241, EC 2.3.1.51). Catalysed by 1-acyl-sn-glycerol-3-phosphate acyltransferase: plsC (MTABA_v1c04330).
- sn-Glycerol 3-phosphate <=> Glycerone phosphate. sn-Glycerol 3-phosphate + NADP+ <=> Glycerone phosphate + NADPH + H+ (R00844, EC 1.1.1.94). Catalysed by glycerol-3-phosphate dehydrogenase (NAD(P)+): gpsA.
- sn-Glycerol 3-phosphate => 1-Acyl-sn-glycerol 3-phosphate. Acyl phosphate + sn-Glycerol 3-phosphate <=> 1-Acyl-sn-glycerol 3-phosphate + Orthophosphate (R12241, EC 2.3.1.275). Catalysed by acyl phosphate:glycerol-3-phosphate acyltransferase: plsY (MTABA_v1c03730).
- sn-Glycero-3-phosphoethanolamine => Ethanolamine + sn-Glycerol 3-phosphate. sn-Glycero-3-phosphoethanolamine + H2O <=> Ethanolamine + sn-Glycerol 3-phosphate (R01470, EC 3.1.4.46). Catalysed by glycerophosphoryl diester phosphodiesterase: glpQ.
- CDP-diacylglycerol => Phosphatidylglycerophosphate. CDP-diacylglycerol + sn-Glycerol 3-phosphate <=> CMP + Phosphatidylglycerophosphate (R01801, EC 2.7.8.5). Catalysed by CDP-diacylglycerol---glycerol-3-phosphate 3-phosphatidyltransferase: pgsA (MTABA_v1c07150).
- Phosphatidylglycerol => Cardiolipin. 2 Phosphatidylglycerol <=> Cardiolipin + Glycerol (R07390, EC 2.7.8.-). Catalysed by cardiolipin synthase A/B: cls (MTABA_v1c06750).
